Propanoate metabolism - Brachyspira intermedia
KEGG pathway bip00640
Organism: Brachyspira intermedia (Prokaryotes > Bacteria > Spirochaetota > Brachyspira)
Genes are placed on KEGG's reference pathway by orthology. The organism may not use every step.
Class: Metabolism > Carbohydrate metabolism

Reactions:
  Propanoyl-CoA <=> Propenoyl-CoA. Electron-transferring flavoprotein + Propanoyl-CoA <=> Reduced electron-transferring flavoprotein + Propenoyl-CoA (R04432, EC 1.3.8.1). Catalysed by butyryl-CoA dehydrogenase: acaD (Bint_2792).
  Propanoyl-CoA => 2-Oxobutanoate. 2 Oxidized ferredoxin + 2-Oxobutanoate + CoA <=> 2 Reduced ferredoxin + Propanoyl-CoA + CO2 + 2 H+ (R01199, EC 1.2.7.1). Catalysed by pyruvate ferredoxin oxidoreductase alpha subunit: porA (Bint_2763); pyruvate ferredoxin oxidoreductase gamma subunit: porG (Bint_2764).
  Propanoyl phosphate <=> Propanoyl-CoA. Propanoyl-CoA + Orthophosphate <=> Propanoyl phosphate + CoA (R00921, EC 2.3.1.8). Catalysed by phosphate acetyltransferase: Bint_1300.
  Propanoate <=> Propanoyl-CoA. Acetyl-CoA + Propanoate <=> Acetate + Propanoyl-CoA (R00928, EC 2.8.3.1). Catalysed by propionate CoA-transferase: Bint_2795.
  Propanoate <=> Propanoyl phosphate. ATP + Propanoate <=> ADP + Propanoyl phosphate (R01353, EC 2.7.2.1). Catalysed by acetate kinase: ackA (Bint_1716).
  2-Hydroxybutanoic acid <=> 2-Oxobutanoate. 2-Hydroxybutanoic acid + NAD+ <=> 2-Oxobutanoate + NADH + H+ (R01000, EC 1.1.1.27). Catalysed by L-lactate dehydrogenase: Bint_0034.
  Propane-1,2-diol <=> (S)-Lactaldehyde. Propane-1,2-diol + NAD+ <=> (S)-Lactaldehyde + NADH + H+ (R02257, EC 1.1.1.77). Catalysed by lactaldehyde reductase: Bint_1818.
  Propane-1,2-diol => Propanal. Propane-1,2-diol <=> Propanal + H2O (R02376, EC 4.2.1.28). Catalysed by propanediol dehydratase large subunit: Bint_1617; propanediol dehydratase medium subunit: Bint_1616; propanediol dehydratase small subunit: Bint_1615.
  Propanal => Propanoyl-CoA. Propanal + NAD+ + CoA <=> Propanoyl-CoA + NADH + H+ (R09097, EC 1.2.1.87). Catalysed by propionaldehyde dehydrogenase: Bint_1611.
  (S)-Lactate <=> Lactoyl-CoA. Lactoyl-CoA + Propanoate <=> (S)-Lactate + Propanoyl-CoA (R01449, EC 2.8.3.1). Catalysed by propionate CoA-transferase: Bint_2795.
